GMP biosynthesis in Lunatimonas lonarensis

Class: Purine metabolism. Proteins placed by automatic annotation (unreviewed entries).

Sub-pathway: GMP from XMP (L-Gln route)
Step 1 of 1: GMP synthase (glutamine-hydrolyzing) (EC 6.3.5.2). Genes: guaA (ADIS_4495, R7ZLN4)
  XMP + L-glutamine + ATP + H2O = GMP + L-glutamate + AMP + diphosphate + 2 H(+) [RHEA:11680]
